LPS O-antigen biosynthesis in Kangiella koreensis DSM 16069

Class: Bacterial outer membrane biogenesis. Proteins placed by automatic annotation (unreviewed entries).

Member: UDP-N-acetylglucosamine--undecaprenyl-phosphate N-acetylglucosaminephosphotransferase (EC 2.7.8.33). Genes: wecA (Kkor_0918, C7RAP6)
  di-trans,octa-cis-undecaprenyl phosphate + UDP-N-acetyl-alpha-D-glucosamine = N-acetyl-alpha-D-glucosaminyl-di-trans,octa-cis-undecaprenyl diphosphate + UMP [RHEA:28090]
